Carbohydrate-active enzymes of one genome, by CAZy family (locus or protein name [GenBank protein]).
Glycoside Hydrolases (GH) in 109 proteins; GlycosylTransferases (GT) in 67 proteins; Polysaccharide Lyases (PL) in 3 proteins; Carbohydrate Esterases (CE) in 9 proteins; Auxiliary Activitys (AA) in 4 proteins; Carbohydrate-Binding Modules (CBM) in 62 proteins

GH1 (7): HFP70_26525 [XKK45767.1]; HFP70_19790 [XKK44534.1]; HFP70_11410 [XKK49568.1]; HFP70_00885 [XKK47662.1]; HFP70_32790 [XKK51145.1]; HFP70_23985 [XKK45291.1]; HFP70_29510 [XKK46305.1]
GH2 (1): HFP70_01595 [XKK47787.1]
GH2+CBM42 (1): HFP70_01585 [XKK47785.1]
GH3 (6): HFP70_09260 [XKK49174.1]; HFP70_28330 [XKK51098.1]; HFP70_00870 [XKK47659.1]; HFP70_24805 [XKK45443.1]; HFP70_20385 [XKK50995.1]; HFP70_10975 [XKK49487.1]
GH4 (2): HFP70_31445 [XKK46666.1]; HFP70_10510 [XKK49405.1]
GH5 (2): HFP70_29980 [XKK46392.1]; HFP70_25035 [XKK45487.1]
GH6 (3): HFP70_23860 [XKK45268.1]; HFP70_25625 [XKK45599.1]; HFP70_11600 [XKK49603.1]
GH6+CBM3 (1): HFP70_34405 [XKK51161.1]
GH13 (7): HFP70_29545 (TreY) [XKK46312.1]; HFP70_08355 [XKK49012.1]; HFP70_30340 [XKK46460.1]; HFP70_25800 [XKK45633.1]; HFP70_30330 [XKK46458.1]; HFP70_25795 (TreS) [XKK45632.1]; HFP70_00220 [XKK47537.1]
GH13+CBM20 (1): HFP70_08345 [XKK49010.1]
GH13+CBM41+CBM41+CBM48+GH13 (1): HFP70_08340 (PulA) [XKK49009.1]
GH15 (2): HFP70_06400 [XKK48646.1]; HFP70_06065 [XKK50809.1]
GH16 (2): HFP70_11190 [XKK49527.1]; HFP70_02320 [XKK47913.1]
GH18 (2): HFP70_04020 [XKK48220.1]; HFP70_00900 [XKK47665.1]
GH18+CBM5 (1): HFP70_04145 [XKK48244.1]
GH20 (5): HFP70_00890 [XKK47663.1]; HFP70_22680 [XKK45064.1]; HFP70_12170 [XKK49704.1]; HFP70_30070 [XKK46410.1]; HFP70_11360 [XKK49560.1]
GH23 (1): HFP70_18870 [XKK50967.1]
GH25 (2): HFP70_00630 [XKK47611.1]; HFP70_25130 [XKK45505.1]
GH29 (1): HFP70_29515 (fragment) [XKK46306.1]
GH30+CBM13 (1): HFP70_00115 [XKK47517.1]
GH31 (1): HFP70_03860 [XKK48188.1]
GH33 (1): HFP70_22745 [XKK45076.1]
GH35 (1): HFP70_07215 [XKK48800.1]
GH43 (1): HFP70_14165 [XKK50064.1]
GH55 (1): HFP70_24115 [XKK45317.1]
GH64 (1): HFP70_26700 [XKK51076.1]
GH65+CBM32 (1): HFP70_23765 [XKK45253.1]
GH75 (1): HFP70_30420 [XKK46474.1]
GH76 (1): HFP70_33230 [XKK51149.1]
GH77 (1): HFP70_10450 (MalQ) [XKK49393.1]
GH81 (1): HFP70_19810 (fragment) [XKK50983.1]
GH84+CBM32 (1): HFP70_10460 [XKK49395.1]
GH87+CBM32 (1): HFP70_30720 [XKK46530.1]
GH92 (1): HFP70_29030 [XKK46220.1]
GH101+CBM51 (1): HFP70_26705 [XKK45797.1]
GH109 (1): HFP70_03005 [XKK48031.1]
GH114 (1): HFP70_00200 [XKK47533.1]
GH154 (1): HFP70_32230 [XKK46810.1]
GH158+CBM32 (1): HFP70_32775 [XKK46914.1]
GH171 (1): HFP70_05525 [XKK48494.1]
GH178 (1): HFP70_08860 [XKK49103.1]
GH184 (2): HFP70_26695 [XKK45796.1]; HFP70_24205 [XKK45332.1]
GH193 (1): HFP70_23980 [XKK45290.1]
GH195+CBM32 (1): HFP70_29235 [XKK46258.1]
GHnc (7): HFP70_06270 [XKK48621.1]; HFP70_29900 [XKK46376.1]; HFP70_13420 [XKK49926.1]; HFP70_00395 [XKK47569.1]; HFP70_33930 [XKK47122.1]; HFP70_07085 [XKK48777.1]; HFP70_23575 [XKK45218.1]
GHnc+CBM50 (3): HFP70_12990 [XKK49852.1]; HFP70_32830 [XKK46924.1]; HFP70_12995 [XKK49853.1]
GT1 (1): HFP70_29590 (MgT) [XKK46319.1]
GT2 (18): HFP70_23830 [XKK45263.1]; HFP70_24760 [XKK45434.1]; HFP70_18005 [XKK44223.1]; HFP70_11185 [XKK49526.1]; HFP70_28800 [XKK46176.1]; HFP70_10035 [XKK50852.1]; HFP70_03995 [XKK48215.1]; HFP70_10085 [XKK49326.1]; HFP70_24735 [XKK45430.1]; HFP70_25605 [XKK45596.1]; HFP70_01765 [XKK47818.1]; HFP70_12365 [XKK49741.1]; HFP70_12660 [XKK49795.1]; HFP70_33480 [XKK47044.1]; HFP70_12400 [XKK49748.1]; HFP70_12380 [XKK49744.1]; HFP70_16570 [XKK50492.1]; HFP70_22760 [XKK51023.1]
GT2+GT2 (1): HFP70_29115 [XKK46236.1]
GT4 (20): HFP70_05935 [XKK48567.1]; HFP70_03610 (fragment) [XKK50784.1]; HFP70_04500 [XKK48312.1]; HFP70_33965 [XKK47129.1]; HFP70_27175 [XKK45877.1]; HFP70_10070 [XKK49323.1]; HFP70_10090 [XKK49327.1]; HFP70_19330 (MshA) [XKK44456.1]; HFP70_33990 [XKK51155.1]; HFP70_01220 [XKK47720.1]; HFP70_08870 [XKK49105.1]; HFP70_33250 (GlgA) [XKK47001.1]; HFP70_28795 [XKK46175.1]; HFP70_12370 [XKK49742.1]; HFP70_06125 [XKK48600.1]; HFP70_02420 [XKK47930.1]; HFP70_24770 [XKK45436.1]; HFP70_28775 [XKK46171.1]; HFP70_07900 [XKK48926.1]; HFP70_24405 [XKK45370.1]
GT20 (1): HFP70_19650 [XKK44510.1]
GT28 (3): HFP70_07650 (MurG) [XKK48882.1]; HFP70_25665 [XKK45607.1]; HFP70_22700 [XKK45068.1]
GT35 (1): HFP70_25805 (GlgP) [XKK45634.1]
GT39 (1): HFP70_13465 [XKK49935.1]
GT51 (5): HFP70_15625 [XKK50324.1]; HFP70_17410 [XKK50644.1]; HFP70_29015 [XKK46217.1]; HFP70_23625 [XKK45228.1]; HFP70_11875 [XKK49652.1]
GT81 (1): HFP70_19655 [XKK44511.1]
GT87 (1): HFP70_08940 [XKK49117.1]
GT119 (4): HFP70_17160 [XKK50600.1]; HFP70_10130 (RodA) [XKK49335.1]; HFP70_25240 [XKK45526.1]; HFP70_07655 (FtsW) [XKK48883.1]
GT121 (1): HFP70_33980 [XKK47132.1]
GTnc (9): HFP70_23530 [XKK45212.1]; HFP70_12375 [XKK49743.1]; HFP70_10075 [XKK49324.1]; HFP70_32280 [XKK46818.1]; HFP70_31890 [XKK51139.1]; HFP70_12600 [XKK49783.1]; HFP70_08715 [XKK49077.1]; HFP70_19735 [XKK44525.1]; HFP70_01230 [XKK47722.1]
PL8 (1): HFP70_34890 [XKK47301.1]
PL9 (1): HFP70_25715 [XKK45616.1]
PL31 (1): HFP70_07055 [XKK48771.1]
CE1 (1): HFP70_26080 [XKK45684.1]
CE4 (4): HFP70_25125 [XKK45504.1]; HFP70_32980 [XKK46952.1]; HFP70_15085 [XKK50225.1]; HFP70_29325 [XKK51107.1]
CE9 (1): HFP70_19625 (NagA) [XKK44506.1]
CE12 (1): HFP70_29120 [XKK46237.1]
CE14 (2): HFP70_24100 (MshB) [XKK45314.1]; HFP70_23255 (McA) [XKK45165.1]
AA10 (4): HFP70_33615 [XKK47067.1]; HFP70_11580 [XKK49600.1]; HFP70_00335 [XKK47558.1]; HFP70_05775 [XKK48538.1]
CBM2+GH18 (3): HFP70_25440 [XKK45564.1]; HFP70_11445 [XKK49575.1]; HFP70_00475 [XKK50738.1]
CBM3+GHnc (1): HFP70_30065 [XKK46409.1]
CBM5+GH19 (2): HFP70_15935 [XKK50381.1]; HFP70_02020 [XKK47859.1]
CBM6 (3): HFP70_09330 [XKK49188.1]; HFP70_31160 [XKK46612.1]; HFP70_32115 [XKK46790.1]
CBM6+GH99 (1): HFP70_09325 [XKK49187.1]
CBM11+GH3 (1): HFP70_26530 [XKK45768.1]
CBM12 (2): HFP70_15040 [XKK50217.1]; HFP70_15045 [XKK50218.1]
CBM13 (6): HFP70_31090 [XKK46599.1]; HFP70_30475 [XKK46485.1]; HFP70_23645 [XKK45232.1]; HFP70_26605 [XKK45781.1]; HFP70_29225 [XKK51105.1]; HFP70_28345 [XKK46090.1]
CBM13+GH18 (1): HFP70_02315 [XKK47912.1]
CBM13+GH55 (1): HFP70_30480 [XKK46486.1]
CBM14 (1): HFP70_06585 [XKK48681.1]
CBM16+GH18 (2): HFP70_23405 [XKK51038.1]; HFP70_27280 [XKK45898.1]
CBM25+CBM25+GH13 (1): HFP70_01540 [XKK47776.1]
CBM32+CBM32+CBM32+GH87 (1): HFP70_01475 [XKK47767.1]
CBM32+CBM32+GH16 (1): HFP70_00985 [XKK47680.1]
CBM32+GH158+CBM32 (1): HFP70_11790 [XKK49638.1]
CBM32+GH55 (2): HFP70_00990 [XKK47681.1]; HFP70_11795 [XKK50870.1]
CBM32+GH87 (1): HFP70_34205 [XKK47174.1]
CBM35 (2): HFP70_19615 [XKK44505.1]; HFP70_29445 [XKK46293.1]
CBM42 (1): HFP70_08635 [XKK49062.1]
CBM48+GH13 (4): HFP70_29505 (TreZ) [XKK51111.1]; HFP70_25915 (GlgX) [XKK51063.1]; HFP70_29550 (GlgX) [XKK46313.1]; HFP70_25785 (GlgB) [XKK45630.1]
CBM50 (3): HFP70_26005 [XKK45671.1]; HFP70_33570 (LysM) [XKK47059.1]; HFP70_31960 [XKK46762.1]
CBM50+GHnc (1): HFP70_34185 [XKK47170.1]
CBM67+GH78 (1): HFP70_33780 [XKK47098.1]
CBMnc (3): HFP70_28815 [XKK46178.1]; HFP70_01580 [XKK47784.1]; HFP70_18745 [XKK44351.1]

This is Streptomyces sp. ARC14.